Nucleotide metabolism > purines > ribonucleotide (RN) anabolism > aminoimidazole RN synthase
Cardamine hirsuta, MapMan bin assignment (PLAZA 5.0)

Identifier: 6.1.1.5
Parent bin: Nucleotide metabolism > purines > ribonucleotide (RN) anabolism

Genes assigned to this bin (4):
CARHR047360 CARHR165020 CARHR165030 CARHR047350
